Organism: Thermus thermophilus HB8, genome GCF_000091545.1 (Deinococcota); 11 of 14 orthologous groups of one pathway present.

- GlnS, Glutamyl-tRNA synthetase (COG0008; EC 6.1.1.17): TTH_RS02280 (WP_011227935.1, 468 aa), TTH_RS02865 (WP_011228019.1, 548 aa)
  tRNA(Glu) + L-glutamate + ATP = L-glutamyl-tRNA(Glu) + AMP + diphosphate
- HemA, Glutamyl-tRNA reductase (COG0373; EC 1.2.1.70): TTH_RS07625 (WP_011228725.1, 390 aa)
  (S)-4-amino-5-oxopentanoate + tRNA(Glu) + NADP(+) = L-glutamyl-tRNA(Glu) + NADPH + H(+)
- HemL, Glutamate-1-semialdehyde aminotransferase (COG0001; EC 5.4.3.8): TTH_RS04755 (WP_011228305.1, 424 aa)
  (S)-4-amino-5-oxopentanoate = 5-aminolevulinate
- HemB, Delta-aminolevulinic acid dehydratase (porphobilinogen synthase) (COG0113; EC 4.2.1.24): TTH_RS08090 (WP_164926064.1, 326 aa)
  2 5-aminolevulinate = porphobilinogen + 2 H2O + H(+)
- HemC, Porphobilinogen deaminase (COG0181; EC 2.5.1.61): TTH_RS01815 (WP_011174006.1, 301 aa)
  4 porphobilinogen + H2O = hydroxymethylbilane + 4 NH4(+)
- HemD, Uroporphyrinogen-III synthase (COG1587; EC 4.2.1.75): TTH_RS03500 (WP_011228112.1, 253 aa), TTH_RS07630 (WP_011228726.1, 226 aa)
  hydroxymethylbilane = uroporphyrinogen III + H2O
- HemE, Uroporphyrinogen-III decarboxylase (COG0407; EC 4.1.1.37): TTH_RS03120 (WP_011228059.1, 341 aa)
  uroporphyrinogen III + 4 H(+) = coproporphyrinogen III + 4 CO2
- HemN, Coproporphyrinogen III oxidase, SAM-dependent (COG0635; EC 1.3.98.3): TTH_RS02595 (WP_011227978.1, 365 aa)
  coproporphyrinogen III + 2 S-adenosyl-L-methionine = protoporphyrinogen IX + 2 5'-deoxyadenosine + 2 L-methionine + 2 CO2
- HemY, Protoporphyrinogen IX oxidase (COG1232; EC 1.3.3.4): TTH_RS03110 (WP_011228057.1, 457 aa)
  protoporphyrinogen IX + 3 O2 = protoporphyrin IX + 3 H2O2
- HemH, Protoheme ferro-lyase (ferrochelatase) (COG0276; EC 4.99.1.1): TTH_RS03115 (WP_011228058.1, 317 aa)
- CysG2, Siroheme synthase (precorrin-2 oxidase/ferrochelatase domain) (COG1648; EC 1.3.1.76): TTH_RS03495 (WP_011228111.1, 216 aa)
  precorrin-2 + NAD(+) = sirohydrochlorin + NADH + 2 H(+)
Not found in this genome: HemF (COG0408), FldA (COG0716), HemJ (COG1981)

Pathway or system: Heme biosynthesis.
